A KEGG organism pathway
Organism: Xanthomonas citri subsp. citri 306 (Prokaryotes > Bacteria > other Gammaproteobacteria > Xanthomonas)
Derived from the reference map by orthology, which does not show that the pathway is active here.

Reactions
- L-Tyrosine => L-Tyrosyl-tRNA(Tyr). ATP + L-Tyrosine + tRNA(Tyr) <=> AMP + Diphosphate + L-Tyrosyl-tRNA(Tyr) (R02918, EC 6.1.1.1). Catalysed by tyrosyl-tRNA synthetase: tyrS (XAC3897).
- L-Alanine => L-Alanyl-tRNA. ATP + L-Alanine + tRNA(Ala) <=> AMP + Diphosphate + L-Alanyl-tRNA (R03038, EC 6.1.1.7). Catalysed by alanyl-tRNA synthetase: alaS (XAC1742).
- L-Arginine => L-Arginyl-tRNA(Arg). ATP + L-Arginine + tRNA(Arg) <=> AMP + Diphosphate + L-Arginyl-tRNA(Arg) (R03646, EC 6.1.1.19). Catalysed by arginyl-tRNA synthetase: argS (XAC3916).
- L-Asparagine => L-Asparaginyl-tRNA(Asn). ATP + L-Asparagine + tRNA(Asn) <=> AMP + Diphosphate + L-Asparaginyl-tRNA(Asn) (R03648, EC 6.1.1.22). Catalysed by asparaginyl-tRNA synthetase: asnS (XAC1618).
- L-Asparaginyl-tRNA(Asn) => L-Aspartyl-tRNA(Asn). L-Asparaginyl-tRNA(Asn) + L-Glutamate + Orthophosphate + ADP <=> L-Aspartyl-tRNA(Asn) + L-Glutamine + ATP + H2O (R04212, EC 6.3.5.6). Catalysed by aspartyl-tRNA(Asn)/glutamyl-tRNA(Gln) amidotransferase subunit A: gatA (XAC0306).
- L-Cysteine => L-Cysteinyl-tRNA(Cys). ATP + L-Cysteine + tRNA(Cys) <=> AMP + Diphosphate + L-Cysteinyl-tRNA(Cys) (R03650, EC 6.1.1.16). Catalysed by cysteinyl-tRNA synthetase: cysS (XAC2354).
- L-Glutamine => Glutaminyl-tRNA. ATP + L-Glutamine + tRNA(Gln) <=> AMP + Diphosphate + Glutaminyl-tRNA (R03652, EC 6.1.1.18). Catalysed by glutaminyl-tRNA synthetase: glnS (XAC0893).
- Glutaminyl-tRNA => L-Glutamyl-tRNA(Gln). Glutaminyl-tRNA + L-Glutamate + Orthophosphate + ADP <=> L-Glutamyl-tRNA(Gln) + L-Glutamine + ATP + H2O (R03905, EC 6.3.5.7). Catalysed by aspartyl-tRNA(Asn)/glutamyl-tRNA(Gln) amidotransferase subunit A: gatA.
- Glycine => Glycyl-tRNA(Gly). ATP + Glycine + tRNA(Gly) <=> AMP + Diphosphate + Glycyl-tRNA(Gly) (R03654, EC 6.1.1.14). Catalysed by glycyl-tRNA synthetase alpha chain: glyQ (XAC4211); glycyl-tRNA synthetase beta chain: glyS (XAC4210).
- L-Histidine => L-Histidyl-tRNA(His). ATP + L-Histidine + tRNA(His) <=> AMP + Diphosphate + L-Histidyl-tRNA(His) (R03655, EC 6.1.1.21). Catalysed by histidyl-tRNA synthetase: hisS (XAC1826).
- L-Isoleucine => L-Isoleucyl-tRNA(Ile). ATP + L-Isoleucine + tRNA(Ile) <=> AMP + Diphosphate + L-Isoleucyl-tRNA(Ile) (R03656, EC 6.1.1.5). Catalysed by isoleucyl-tRNA synthetase: ileS (XAC1254).
- L-Leucine => L-Leucyl-tRNA. ATP + L-Leucine + tRNA(Leu) <=> AMP + Diphosphate + L-Leucyl-tRNA (R03657, EC 6.1.1.4). Catalysed by leucyl-tRNA synthetase: leuS (XAC2781).
- L-Lysine => L-Lysyl-tRNA. ATP + L-Lysine + tRNA(Lys) <=> AMP + Diphosphate + L-Lysyl-tRNA (R03658, EC 6.1.1.6). Catalysed by lysyl-tRNA synthetase, class II: lysU (XAC1876).
- L-Methionine => L-Methionyl-tRNA. ATP + L-Methionine + tRNA(Met) <=> AMP + Diphosphate + L-Methionyl-tRNA (R03659, EC 6.1.1.10). Catalysed by methionyl-tRNA synthetase: metS (XAC1386).
- L-Methionyl-tRNA + 10-Formyltetrahydrofolate <=> Tetrahydrofolate + N-Formylmethionyl-tRNA (R03940, EC 2.1.2.9). Catalysed by methionyl-tRNA formyltransferase: fmt (XAC3800).
- L-Phenylalanine => L-Phenylalanyl-tRNA(Phe). ATP + L-Phenylalanine + tRNA(Phe) <=> AMP + Diphosphate + L-Phenylalanyl-tRNA(Phe) (R03660, EC 6.1.1.20). Catalysed by phenylalanyl-tRNA synthetase alpha chain: pheS (XAC2590); phenylalanyl-tRNA synthetase beta chain: pheT (XAC2589).
- L-Proline => L-Prolyl-tRNA(Pro). ATP + L-Proline + tRNA(Pro) <=> AMP + Diphosphate + L-Prolyl-tRNA(Pro) (R03661, EC 6.1.1.15). Catalysed by prolyl-tRNA synthetase: proS (XAC3567).
- L-Serine => L-Seryl-tRNA(Ser). ATP + L-Serine + tRNA(Ser) <=> AMP + Diphosphate + L-Seryl-tRNA(Ser) (R03662, EC 6.1.1.11). Catalysed by seryl-tRNA synthetase: serS (XAC1653).
- L-Threonine => L-Threonyl-tRNA(Thr). ATP + L-Threonine + tRNA(Thr) <=> AMP + Diphosphate + L-Threonyl-tRNA(Thr) (R03663, EC 6.1.1.3). Catalysed by threonyl-tRNA synthetase: thrS (XAC2594).
- L-Tryptophan => L-Tryptophanyl-tRNA(Trp). ATP + L-Tryptophan + tRNA(Trp) <=> AMP + Diphosphate + L-Tryptophanyl-tRNA(Trp) (R03664, EC 6.1.1.2). Catalysed by tryptophanyl-tRNA synthetase: trpS (XAC4006).
- L-Valine => L-Valyl-tRNA(Val). ATP + L-Valine + tRNA(Val) <=> AMP + Diphosphate + L-Valyl-tRNA(Val) (R03665, EC 6.1.1.9). Catalysed by valyl-tRNA synthetase: valS (XAC3559).
- L-Aspartate => L-Aspartyl-tRNA(Asp). tRNA(Asp) + L-Aspartate + ATP <=> L-Aspartyl-tRNA(Asp) + Diphosphate + AMP (R05577, EC 6.1.1.12). Catalysed by aspartyl-tRNA synthetase: aspS (XAC3154).
- L-Glutamate => L-Glutamyl-tRNA(Glu). tRNA(Glu) + L-Glutamate + ATP <=> L-Glutamyl-tRNA(Glu) + Diphosphate + AMP (R05578, EC 6.1.1.17). Catalysed by glutamyl-tRNA synthetase: gluS (XAC2847).
- L-Serine => L-Seryl-tRNA(Sec). ATP + L-Serine + tRNA(Sec) <=> AMP + Diphosphate + L-Seryl-tRNA(Sec) (R08218, EC 6.1.1.11). Catalysed by seryl-tRNA synthetase: serS.

Other genes on the map
- XAC2059: tRNA-Ala [K14218]
- XAC2061: tRNA-Ala [K14218]
- XAC3895: tRNA-Ala [K14218]
- XAC4290: tRNA-Ala [K14218]
- XAC2417: tRNA-Ala [K14218]
- XAC3963: tRNA-Ala [K14218]
- XAC1809: tRNA-Arg [K14219]
- XAC0391: tRNA-Arg [K14219]
- XAC1049: tRNA-Arg [K14219]
- XAC1750: tRNA-Arg [K14219]
- XAC1751: tRNA-Arg [K14219]
- XAC2627: tRNA-Asn [K14220]
- XAC1083: tRNA-Asp [K14221]
- XAC1084: tRNA-Asp [K14221]
- XAC2095: tRNA-Cys [K14222]
- XAC0489: tRNA-Gln [K14223]
- XAC0949: tRNA-Gln [K14223]
- XAC1782: tRNA-Glu [K14224]
- XAC2058: tRNA-Glu [K14224]
- XAC2060: tRNA-Glu [K14224]
- XAC0955: tRNA-Gly [K14225]
- XAC3299: tRNA-Gly [K14225]
- XAC2094: tRNA-Gly [K14225]
- XAC2096: tRNA-Gly [K14225]
- XAC1050: tRNA-His [K14226]
- XAC3894: tRNA-Ile [K14227]
- XAC4289: tRNA-Ile [K14227]
- XAC2705: tRNA-Leu [K14228]
- XAC1076: tRNA-Leu [K14228]
- XAC2056: tRNA-Leu [K14228]
- XAC2104: tRNA-Leu [K14228]
- XAC1565: tRNA-Leu [K14228]
- XAC1447: tRNA-Leu [K14228]
- XAC1073: tRNA-Lys [K14229]
- XAC3138: tRNA-Lys [K14229]
- XAC0490: tRNA-Met [K14230]
- XAC3786: tRNA-Met [K14230]
- XAC2690: tRNA-Met [K14230]
- XAC2560: tRNA-Phe [K14231]
- XAC1048: tRNA-Pro [K14232]
- XAC2586: tRNA-Pro [K14232]
- XAC2339: tRNA-Pro [K14232]
- XAC1744: tRNA-Ser [K14233]
- XAC1656: tRNA-Ser [K14233]
- XAC1092: tRNA-Ser [K14233]
- XAC1108: tRNA-Ser [K14233]
- XAC0956: tRNA-Thr [K14234]
- XAC4015: tRNA-Thr [K14234]
- XAC1257: tRNA-Thr [K14234]
- XAC0958: tRNA-Trp [K14235]
- XAC0954: tRNA-Tyr [K14236]
- XAC2624: tRNA-Val [K14237]
- XAC1134: tRNA-Val [K14237]
- XAC1082: tRNA-Val [K14237]

Compounds on the reference map, across all species
L-Glutamate; Glycine; L-Alanine; L-Lysine; L-Aspartate; L-Arginine; L-Glutamine; L-Serine; L-Methionine; L-Tryptophan; L-Phenylalanine; L-Tyrosine; L-Cysteine; Tetrahydrofolate; L-Leucine; L-Histidine; L-Proline; L-Asparagine; L-Valine; L-Threonine; 10-Formyltetrahydrofolate; L-Isoleucine; L-Alanyl-tRNA; O-Phospho-L-serine; L-Lysyl-tRNA; L-Leucyl-tRNA; L-Arginyl-tRNA(Arg); Glutaminyl-tRNA; Glycyl-tRNA(Gly); L-Methionyl-tRNA; L-Seryl-tRNA(Ser); L-Valyl-tRNA(Val); L-Prolyl-tRNA(Pro); L-Tyrosyl-tRNA(Tyr); L-Aspartyl-tRNA(Asp); L-Glutamyl-tRNA(Glu); L-Histidyl-tRNA(His); L-Threonyl-tRNA(Thr); L-Cysteinyl-tRNA(Cys); L-Isoleucyl-tRNA(Ile); N-Formylmethionyl-tRNA; L-Asparaginyl-tRNA(Asn); L-Phenylalanyl-tRNA(Phe); L-Tryptophanyl-tRNA(Trp); L-Glutamyl-tRNA(Gln); L-Aspartyl-tRNA(Asn); L-Seryl-tRNA(Sec); L-Selenocysteinyl-tRNA(Sec); L-Pyrrolysine; O-Phosphoseryl-tRNA(Sec); O-Phosphoseryl-tRNA(Cys); L-Pyrrolysyl-tRNA(Pyl)

The pathway described above: Aminoacyl-tRNA biosynthesis - Xanthomonas citri subsp. citri 306
KEGG pathway xac00970
Class: Genetic Information Processing > Translation
